# Protein homeostasis > ubiquitin-proteasome system > ubiquitin-fold protein deconjugation > ubiquitin deconjugation

Organism: Lotus japonicus
Source: MapMan bin assignment (MapMan store resource 543)

Protein homeostasis > ubiquitin-proteasome system > ubiquitin-fold protein deconjugation > ubiquitin deconjugation > UBP deubiquitinase activities (24):
lotjagi1g1v0061200, lotjagi1g1v0138100, lotjagi1g1v0347900, lotjagi1g1v0373600, lotjagi1g1v0657900, lotjagi1g1v0739200, lotjagi2g1v0326600, lotjagi3g1v0145200, lotjagi3g1v0146900, lotjagi3g1v0184600, lotjagi3g1v0248500, lotjagi3g1v0427700, lotjagi3g1v0545800, lotjagi4g1v0287500, lotjagi4g1v0396700, lotjagi4g1v0405700, lotjagi5g1v0049800, lotjagi5g1v0054200, lotjagi5g1v0064500, lotjagi5g1v0200600, lotjagi5g1v0256900, lotjagi6g1v0036200, lotjagi6g1v0196100, lotjagi6g1v0196400_lc

Protein homeostasis > ubiquitin-proteasome system > ubiquitin-fold protein deconjugation > ubiquitin deconjugation > OTU deubiquitinase activities (12):
lotjagi5g1v0271900, lotjagi1g1v0029400, lotjagi2g1v0105200, lotjagi5g1v0145000, lotjagi3g1v0215900, lotjagi3g1v0475100_lc, lotjagi3g1v0179500, lotjagi2g1v0156500, lotjagi6g1v0342100, lotjagi4g1v0102800, lotjagi1g1v0768400, lotjagi5g1v0081000

Protein homeostasis > ubiquitin-proteasome system > ubiquitin-fold protein deconjugation > ubiquitin deconjugation > UCH deubiquitinase activities (2):
lotjagi5g1v0203800, lotjagi4g1v0199000

Identifier: 19.2.3.1
Parent bin: Protein homeostasis > ubiquitin-proteasome system > ubiquitin-fold protein deconjugation
Child terms with annotated genes: Protein homeostasis > ubiquitin-proteasome system > ubiquitin-fold protein deconjugation > ubiquitin deconjugation > UBP deubiquitinase activities (24); Protein homeostasis > ubiquitin-proteasome system > ubiquitin-fold protein deconjugation > ubiquitin deconjugation > OTU deubiquitinase activities (12); Protein homeostasis > ubiquitin-proteasome system > ubiquitin-fold protein deconjugation > ubiquitin deconjugation > UCH deubiquitinase activities (2)
